# Mismatch repair - Peterkaempfera bronchialis
KEGG pathway stri03430
Organism: Peterkaempfera bronchialis (Prokaryotes > Bacteria > Actinomycetota > Peterkaempfera)
Genes are placed on KEGG's reference pathway by orthology. The organism may not use every step.
Class: Genetic Information Processing > Replication and repair

[Genes]
- C7M71_019905: ATP-dependent helicase [K03657; EC 5.6.2.4]
- C7M71_019960: ATP-dependent DNA helicase UvrD2 [K03657; EC 5.6.2.4]
- pcrA (C7M71_011465): DNA helicase PcrA [K03657; EC 5.6.2.4]
- C7M71_019360: exodeoxyribonuclease VII large subunit [K03601; EC 3.1.11.6]
- C7M71_019350: exodeoxyribonuclease VII small subunit [K03602; EC 3.1.11.6]
- ssb (C7M71_009355): single-stranded DNA-binding protein [K03111]
- ssb (C7M71_015365): single-stranded DNA-binding protein [K03111]
- C7M71_005990: DNA polymerase III subunit alpha [K02337; EC 2.7.7.7]
- C7M71_016310: DNA polymerase III subunit beta [K02338; EC 2.7.7.7]
- C7M71_015505: DNA polymerase III subunit beta [K02338; EC 2.7.7.7]
- holA (C7M71_008730): DNA polymerase III subunit delta [K02340; EC 2.7.7.7]
- C7M71_016840: DNA polymerase III subunit delta' [K02341; EC 2.7.7.7]
- C7M71_024170: DEDDh family exonuclease [K02342; EC 2.7.7.7]
- C7M71_017520: 3'-5' exonuclease [K02342; EC 2.7.7.7]
- C7M71_005680: 3'-5' exonuclease [K02342; EC 2.7.7.7]
- C7M71_028165: 3'-5' exonuclease [K02342; EC 2.7.7.7]
- C7M71_021205: NAD-dependent DNA ligase LigA [K01972; EC 6.5.1.2]
